Gut microbiome atlas model msp_0400: Valine, leucine and isoleucine biosynthesis
Organism: unclassified Ruminococcaceae (metagenomic species pangenome msp_0400)
12 reactions.
The model file names no subsystems; reactions are grouped by the subsystem or pathway that their identifiers have in BiGG, VMH, KEGG or MetaCyc, so a group may be only a fragment of its pathway.

1. rxn00735, EC 1.1.1.85
   NADH + CO2 + 2-Oxobutyrate <-> NAD + D-erythro-3-Methylmalate  (cytosol)

2. rxn02751
   H2O + Citraconate <-> D-erythro-3-Methylmalate  (cytosol)

3. 3-Carboxy-3-hydroxy-4-methylpentanoate 3-methyl-2-oxobutanoate-lyase, EC 2.3.3.13, 4.1.3.12
   H2O + Acetyl-CoA + 3-Methyl-2-oxobutanoate -> CoA + H+ + 2-Isopropylmalate  (cytosol)

4. 2-Isopropylmalate hydro-lyase, EC 4.2.1.33
   2-Isopropylmalate <-> H2O + 2-Isopropylmaleate  (cytosol)

5. 3-Isopropylmalate hydro-lyase, EC 4.2.1.33
   3-Isopropylmalate <-> H2O + 2-Isopropylmaleate  (cytosol)

6. (R)-2-Methylmalate hydro-lyase, EC 4.2.1.35
   D-Citramalate <-> H2O + Citraconate  (cytosol)

7. 3-Isopropylmalate:NAD+ oxidoreductase, EC 1.1.1.85
   NAD + 3-Isopropylmalate <-> NADH + H+ + 2-isopropyl-3-oxosuccinate  (cytosol)

8. (R)-2,3-Dihydroxy-3-methylbutanoate:NADP+ oxidoreductase, EC 1.1.1.86
   NADPH + H+ + 2-Oxo-3-hydroxyisovalerate -> NADP + 2,3-Dihydroxy-isovalerate  (cytosol)

9. 2-aceto-2-hydroxybutanoate synthase, EC 4.1.3.18
   Pyruvate + H+ + 2-Oxobutyrate -> CO2 + 2-Aceto-2-hydroxybutanoate  (cytosol)

10. (S)-2-Aceto-2-hydroxybutanoate:NADP+ oxidoreductase (isomerizing), EC 1.1.1.86, 5.4.99.3
   2-Aceto-2-hydroxybutanoate <-> (R)-3-Hydroxy-3-methyl-2-oxopentanoate  (cytosol)

11. (R)-2,3-Dihydroxy-3-methylpentanoate:NADP+ oxidoreductase, EC 1.1.1.86
   NADPH + H+ + (R)-3-Hydroxy-3-methyl-2-oxopentanoate -> NADP + 2,3-Dihydroxy-3-methylvalerate  (cytosol)

12. (R)-2,3-Dihydroxy-3-methylpentanoate hydro-lyase, EC 4.2.1.9
   2,3-Dihydroxy-3-methylvalerate -> H2O + 3MOP  (cytosol)